Heme O biosynthesis in Aquabacterium olei

Class: Porphyrin-containing compound metabolism. Proteins placed by automatic annotation (unreviewed entries).

Sub-pathway: heme O from protoheme
Step 1 of 1: heme o synthase (EC 2.5.1.141). Genes: ctaB (DEH84_04635, A0A2U8FQT0)
  heme b + (2E,6E)-farnesyl diphosphate + H2O = Fe(II)-heme o + diphosphate [RHEA:28070]
